# Pag.B04G002148.1.v3.1
Organism: Populus alba x Populus glandulosa

Ligands in cell-cell communication lists:
1. Pag.A11G000554.1.v3.1: listed by PlantPhoneDB; from orthologs